One subsystem of EMBL GEMs Staphylococcus lutrae ATCC 700373, a genome-scale metabolic model of Staphylococcus lutrae ATCC 700373: 4 reactions and 3 genes.
The model file names no subsystems; reactions are grouped by the subsystem or pathway that their identifiers have in BiGG, VMH, KEGG or MetaCyc, so a group may be only a fragment of its pathway.

reaction | equation | compartment | EC | gene rule | PMID
Nitric oxide dioxygenase | NADH + 2 Nitric oxide + 2 O2 -> H+ + NAD+ + 2 Nitrate | cytosol | 1.14.12.17 | WP_085237966.1 | -
Nitric oxide dioxygenase | NADPH + 2 Nitric oxide + 2 O2 -> H+ + NADP+ + 2 Nitrate | cytosol | 1.14.12.17 | WP_085237966.1 | -
Nitrite reductase (NADH) | 4 H+ + 3 NADH + Nitrite -> H2O + 3 NAD+ + Ammonium hydroxide | cytosol | - | WP_085237029.1 and WP_085237030.1 | -
Nitrite reductase (NADPH) | 4 H+ + 3 NADPH + Nitrite -> H2O + 3 NADP+ + Ammonium hydroxide | cytosol | 1.7.1.4 | WP_085237029.1 and WP_085237030.1 | -

Subsystem: Nitrogen metabolism